Carbon fixation in photosynthetic organisms - Echinicola strongylocentroti
KEGG pathway est00710
Organism: Echinicola strongylocentroti (Prokaryotes > Bacteria > Bacteroidota > Echinicola)
Projected from a reference pathway through KEGG orthologs, so not all of it need apply to this organism.
Class: Metabolism > Energy metabolism

CAM (Crassulacean acid metabolism), dark (module M00168, complete in this genome)
Step 1: Phosphoenolpyruvate + CO2 => Oxaloacetate. Orthophosphate + Oxaloacetate <=> H2O + Phosphoenolpyruvate + CO2 (R00345, EC 4.1.1.31). Catalysed by phosphoenolpyruvate carboxylase: DN752_01995.
Step 2: Oxaloacetate => (S)-Malate. (S)-Malate + NAD+ <=> Oxaloacetate + NADH + H+ (R00342, EC 1.1.1.37). Catalysed by malate dehydrogenase: mdh (DN752_16025).

CAM (Crassulacean acid metabolism), light (module M00169, complete in this genome)
Step 1: (S)-Malate <=> Pyruvate + CO2. (S)-Malate + NADP+ <=> Pyruvate + CO2 + NADPH + H+ (R00216, EC 1.1.1.40). Catalysed by malate dehydrogenase (oxaloacetate-decarboxylating)(NADP+): DN752_04090.
Step 2: Pyruvate => Phosphoenolpyruvate. ATP + Pyruvate + Orthophosphate <=> AMP + Phosphoenolpyruvate + Diphosphate (R00206, EC 2.7.9.1). Catalysed by pyruvate, orthophosphate dikinase: DN752_22800.

Reductive pentose phosphate cycle (Calvin cycle) (module M00165, partly present)
Step 1: CO2 + D-Ribulose 1,5-bisphosphate => 3-Phospho-D-glycerate. Reaction R00024. No gene is listed for this step.
Step 2: 3-Phospho-D-glycerate => 3-Phospho-D-glyceroyl phosphate. ATP + 3-Phospho-D-glycerate <=> ADP + 3-Phospho-D-glyceroyl phosphate (R01512, EC 2.7.2.3). Catalysed by phosphoglycerate kinase: pgk (DN752_08210).
Step 3: 3-Phospho-D-glyceroyl phosphate => D-Glyceraldehyde 3-phosphate. D-Glyceraldehyde 3-phosphate + Orthophosphate + NAD+ <=> 3-Phospho-D-glyceroyl phosphate + NADH + H+ (R01061, EC 1.2.1.12). Catalysed by glyceraldehyde 3-phosphate dehydrogenase (phosphorylating): gap (DN752_21440), gap (DN752_21825).
Step 4: D-Glyceraldehyde 3-phosphate <=> Glycerone phosphate (R01015, EC 5.3.1.1). Catalysed by triosephosphate isomerase (TIM): DN752_13030.
Step 5: D-Glyceraldehyde 3-phosphate + Glycerone phosphate => D-Fructose 1,6-bisphosphate. D-Fructose 1,6-bisphosphate <=> Glycerone phosphate + D-Glyceraldehyde 3-phosphate (R01068, EC 4.1.2.13). Catalysed by fructose-bisphosphate aldolase, class II: DN752_20570.
Step 6: D-Fructose 1,6-bisphosphate => D-Fructose 6-phosphate. D-Fructose 1,6-bisphosphate + H2O <=> D-Fructose 6-phosphate + Orthophosphate (R00762, EC 3.1.3.11). Catalysed by fructose-1,6-bisphosphatase I: DN752_15125, DN752_22795.
Step 7: D-Fructose 6-phosphate + D-Glyceraldehyde 3-phosphate <=> D-Erythrose 4-phosphate + D-Xylulose 5-phosphate (R01067, EC 2.2.1.1). Catalysed by transketolase: DN752_21285, DN752_21290.
Step 8: D-Erythrose 4-phosphate + Glycerone phosphate => Sedoheptulose 1,7-bisphosphate. Sedoheptulose 1,7-bisphosphate <=> Glycerone phosphate + D-Erythrose 4-phosphate (R01829, EC 4.1.2.13). Catalysed by fructose-bisphosphate aldolase, class II: DN752_20570.
Step 9: From the product of step 7: D-Erythrose 4-phosphate + D-Fructose 6-phosphate => Sedoheptulose 7-phosphate + D-Glyceraldehyde 3-phosphate. Sedoheptulose 7-phosphate + D-Glyceraldehyde 3-phosphate <=> D-Erythrose 4-phosphate + D-Fructose 6-phosphate (R08575, EC 2.2.1.2). Catalysed by transaldolase: fsa (DN752_18520).
Step 10: From the product of step 8: Sedoheptulose 1,7-bisphosphate => Sedoheptulose 7-phosphate. Reaction R01845. No gene is listed for this step.
Step 11: Sedoheptulose 7-phosphate + D-Glyceraldehyde 3-phosphate <=> D-Ribose 5-phosphate + D-Xylulose 5-phosphate (R01641, EC 2.2.1.1). Catalysed by transketolase: DN752_21285, DN752_21290.
Step 12: D-Ribose 5-phosphate <=> D-Ribulose 5-phosphate (R01056, EC 5.3.1.6). Catalysed by ribose 5-phosphate isomerase B: rpiB (DN752_11975), DN752_20650.
Step 13: From the product of step 11: D-Xylulose 5-phosphate => D-Ribulose 5-phosphate. D-Ribulose 5-phosphate <=> D-Xylulose 5-phosphate (R01529, EC 5.1.3.1). Catalysed by ribulose-phosphate 3-epimerase: DN752_00100.
Step 14: D-Ribulose 5-phosphate => D-Ribulose 1,5-bisphosphate. Reaction R01523. No gene is listed for this step.

Further reactions
* Oxaloacetate => Phosphoenolpyruvate. ATP + Oxaloacetate <=> ADP + Phosphoenolpyruvate + CO2 (R00341, EC 4.1.1.49). Catalysed by phosphoenolpyruvate carboxykinase (ATP): pckA (DN752_21500).

Modules complete in this genome
* CAM (Crassulacean acid metabolism), dark (M00168)
* CAM (Crassulacean acid metabolism), light (M00169)
